Organism: Physcomitrium patens
Source: MapMan bin assignment (PLAZA 5.0)

Genes assigned to this bin (2):
- LOC112276422 (uncharacterized LOC112276422)
- Pp3c1_29080

MapMan bin: Chromatin organisation > nucleosome remodeling > ISWI chromatin remodeling complexes > ISWI-CDD complex > component DDW
Identifier: 12.4.2.4.2
Parent bin: Chromatin organisation > nucleosome remodeling > ISWI chromatin remodeling complexes > ISWI-CDD complex
